Polypeptide chain elongation in Chloropicon primus

Class: Protein biosynthesis. Proteins placed by automatic annotation (unreviewed entries).

Other members. Genes: A3770_11p61420 (A0A5B8MV42), A3770_12p65600 (A0A5B8MWT9), A3770_16p76550 (A0A5B8MX98)
